Myo-inositol degradation into D-glucuronate in Oreotrochilus melanogaster

Class: Polyol metabolism. Proteins placed by automatic annotation (unreviewed entries).

Sub-pathway: D-glucuronate from myo-inositol
Step 1 of 1: inositol oxygenase (EC 1.13.99.1). Genes: Miox (OREMEL_R07720, A0A7L3ND04)
  myo-inositol + O2 = D-glucuronate + H2O + H(+) [RHEA:23696]
